Organism: Thiothrix eikelboomii. Proteins placed by automatic annotation (unreviewed entries).

Sub-pathway: L-glutamate from L-proline
Step 2 of 2: L-glutamate gamma-semialdehyde dehydrogenase (EC 1.2.1.88); proline dehydrogenase (EC 1.5.5.2). Genes: SAMN02745130_03879 (A0A1T4Y3L0)
  L-glutamate 5-semialdehyde + NAD(+) + H2O = L-glutamate + NADH + 2 H(+) [RHEA:30235]
  L-proline + a quinone = (S)-1-pyrroline-5-carboxylate + a quinol + H(+) [RHEA:23784]

Pathway: L-proline degradation into L-glutamate (amino-acid degradation) in Thiothrix eikelboomii.
